A KEGG organism pathway
Organism: Streptomyces huangiella (Prokaryotes > Bacteria > Actinomycetota > Streptomyces)
Derived from the reference map by orthology, which does not show that the pathway is active here.
Only part of this genome's gene assignments is listed here.

Reactions:
* 7-Methyl-3-oxo-6-octenoyl-CoA => 5-Methylhex-4-enoyl-CoA. 7-Methyl-3-oxo-6-octenoyl-CoA + CoA <=> 5-Methylhex-4-enoyl-CoA + Acetyl-CoA (R08091, EC 2.3.1.16). Catalysed by acetyl-CoA acyltransferase: ABVG11_04060, ABVG11_26320.
* (2E)-5-Methylhexa-2,4-dienoyl-CoA => 3-Hydroxy-5-methylhex-4-enoyl-CoA. (2E)-5-Methylhexa-2,4-dienoyl-CoA + H2O <=> 3-Hydroxy-5-methylhex-4-enoyl-CoA (R08093, EC 4.2.1.17). Catalysed by enoyl-CoA hydratase: ABVG11_12050.
* 5-Methyl-3-oxo-4-hexenoyl-CoA => 3-Methylcrotonyl-CoA. 5-Methyl-3-oxo-4-hexenoyl-CoA + CoA <=> 3-Methylcrotonyl-CoA + Acetyl-CoA (R08095, EC 2.3.1.16). Catalysed by acetyl-CoA acyltransferase: ABVG11_04060, ABVG11_26320.
* cis-2-Methyl-5-isopropylhexa-2,5-dienoyl-CoA => 3-Hydroxy-2,6-dimethyl-5-methylene-heptanoyl-CoA. cis-2-Methyl-5-isopropylhexa-2,5-dienoyl-CoA + H2O <=> 3-Hydroxy-2,6-dimethyl-5-methylene-heptanoyl-CoA (R06411, EC 4.2.1.17). Catalysed by enoyl-CoA hydratase: ABVG11_12050.
* trans-2-Methyl-5-isopropylhexa-2,5-dienoyl-CoA => 3-Hydroxy-2,6-dimethyl-5-methylene-heptanoyl-CoA. trans-2-Methyl-5-isopropylhexa-2,5-dienoyl-CoA + H2O <=> 3-Hydroxy-2,6-dimethyl-5-methylene-heptanoyl-CoA (R06412, EC 4.2.1.17). Catalysed by enoyl-CoA hydratase: ABVG11_12050.

The pathway described above: Pinene, camphor and geraniol degradation - Streptomyces huangiella
KEGG pathway shug00907
Class: Metabolism > Metabolism of terpenoids and polyketides
